Sec pathway in Alkalitalea saponilacus SCBZ-SP2

Genome GCF_002201795.1 (Bacteroidota); 6 of 9 orthologous groups present.

- SecA, Preprotein translocase subunit SecA (COG0653): CDL62_RS16700 (WP_079556849.1, 1105 aa)
- SecE, Preprotein translocase subunit SecE (COG0690): CDL62_RS11915 (WP_079556528.1, 64 aa)
- SecY, Preprotein translocase subunit SecY (COG0201): CDL62_RS04540 (WP_079558296.1, 445 aa)
- Srp, Signal recognition particle GTPase Srp/Ffh (COG0541): CDL62_RS16855 (WP_079556876.1, 444 aa)
- FtsY, Signal recognition particle GTPase FtsY (COG0552): CDL62_RS16665 (WP_079556842.1, 317 aa)
- YidC, Membrane protein insertase Oxa1/YidC/SpoIIIJ (COG0706): CDL62_RS13390 (WP_079558400.1, 624 aa)
Not found in this genome: SecB (COG1952), SecG (COG1314), Oxa1 (COG1422)
